Pathway: Starch and sucrose metabolism - Acidovorax sacchari
KEGG pathway asah00500
Organism: Acidovorax sacchari (Prokaryotes > Bacteria > Betaproteobacteria > Acidovorax)
The steps and any description are KEGG's general ones. This genome's genes are matched to them by orthology.
Only part of this genome's gene assignments is listed here.
Class: Metabolism > Carbohydrate metabolism

## Trehalose biosynthesis, D-glucose-1P => trehalose (module M00565, complete in this genome)
(1) D-Glucose 1-phosphate => ADP-glucose. ATP + D-Glucose 1-phosphate <=> Diphosphate + ADP-glucose (R00948, EC 2.7.7.27). Catalysed by glucose-1-phosphate adenylyltransferase: glgC (AVXHC19_24410).
(2) ADP-glucose => Amylose. ADP-glucose + Amylose <=> ADP + Amylose (R02421, EC 2.4.1.21). Catalysed by starch synthase: glgA (AVXHC19_24370).
(3) Amylose <=> Starch (R02110, EC 2.4.1.18). Catalysed by 1,4-alpha-glucan branching enzyme: glgB (AVXHC19_32720).
(4) Starch => Maltodextrin. Starch + n H2O <=> (n+1) Maltodextrin (R11261, EC 3.2.1.68). Catalysed by isoamylase: glgX (AVXHC19_24400).
(5) Maltodextrin <=> 1-alpha-D-[(1->4)-alpha-D-Glucosyl](n-1)-alpha-D-glucopyranoside. Reaction R01824.
(6) 1-alpha-D-[(1->4)-alpha-D-Glucosyl](n-1)-alpha-D-glucopyranoside => alpha,alpha-Trehalose. 1-alpha-D-[(1->4)-alpha-D-Glucosyl](n-1)-alpha-D-glucopyranoside + H2O <=> alpha,alpha-Trehalose + Maltodextrin (R11256, EC 3.2.1.141). Catalysed by maltooligosyltrehalose trehalohydrolase: treZ (AVXHC19_24390).

## Further reactions
D-Glucose 1-phosphate => UDP-glucose. UTP + D-Glucose 1-phosphate <=> Diphosphate + UDP-glucose (R00289, EC 2.7.7.9). Catalysed by UTP--glucose-1-phosphate uridylyltransferase: galU (AVXHC19_33100).
D-Glucose 1-phosphate => CDP-glucose. CTP + D-Glucose 1-phosphate <=> Diphosphate + CDP-glucose (R00956, EC 2.7.7.33). Catalysed by glucose-1-phosphate cytidylyltransferase: rfbF (AVXHC19_44710).
D-Glucose 6-phosphate <=> D-Fructose 6-phosphate (R00771, EC 5.3.1.9). Catalysed by glucose-6-phosphate isomerase: pgi (AVXHC19_09450).
alpha,alpha'-Trehalose 6-phosphate => alpha,alpha-Trehalose. alpha,alpha'-Trehalose 6-phosphate + H2O <=> alpha,alpha-Trehalose + Orthophosphate (R02778, EC 3.1.3.12). Catalysed by trehalose 6-phosphate phosphatase: otsB (AVXHC19_42400).
Cellulose => Cellodextrin. Cellulose + H2O <=> Cellulose + Cellodextrin (R11307, EC 3.2.1.4). Catalysed by endoglucanase: AVXHC19_24910.
Cellodextrin <=> Cellobiose (R11308, EC 3.2.1.4). Catalysed by endoglucanase: AVXHC19_24910.
Starch <=> Dextrin + Maltose (R02112, EC 3.2.1.1). Catalysed by maltose alpha-D-glucosyltransferase / alpha-amylase: treS (AVXHC19_32740).
Maltose <=> alpha,alpha-Trehalose (R01557, EC 5.4.99.16). Catalysed by maltose alpha-D-glucosyltransferase / alpha-amylase: treS.
Maltodextrin => Maltose. Maltodextrin + H2O <=> Maltose (R11262, EC 3.2.1.1). Catalysed by maltose alpha-D-glucosyltransferase / alpha-amylase: treS.

## Modules complete in this genome
Trehalose biosynthesis, D-glucose-1P => trehalose (M00565)
Glycogen biosynthesis, glucose-1P => glycogen/starch (M00854)
